Organism: Magnolia biondii
Source: MapMan bin assignment (PLAZA 5.0)

Genes assigned to this bin (1):
- MBI11_g05409_MAGBIO

MapMan bin: Lipid metabolism > lipid degradation > fatty acid degradation > glyoxylate cycle > malate synthase
Identifier: 5.7.3.6.4
Parent bin: Lipid metabolism > lipid degradation > fatty acid degradation > glyoxylate cycle
